# RNA processing > organelle machinery > pre-mRNA splicing > mitochondrial RNA splicing > splicing factor (SLO3)

Organism: Setaria italica
Source: MapMan bin assignment (PLAZA 5.0)

Genes assigned to this bin (1):
- Seita.4G248200

Identifier: 16.11.4.2.6
Parent bin: RNA processing > organelle machinery > pre-mRNA splicing > mitochondrial RNA splicing
